Photosynthesis > photophosphorylation > chlororespiration > non-heme diiron quinol oxidase (PTOX)
Hordeum vulgare, MapMan bin assignment (PLAZA 5.0)

Identifier: 1.1.8.2
Parent bin: Photosynthesis > photophosphorylation > chlororespiration

Genes assigned to this bin (1):
- Horvu_MOREX_2H01G767200
